Organism: Danio rerio

Inferred computationally, by protein orthology, from the curated human pathway; names of forms and residue numbers follow that pathway's proteins.

Steps (the source gives no order):

1. Luteinizing hormone is a heterodimer
Reaction: LHB {glycosylated residue at 50} + CGA {glycosylated residue at 76, glycosylated residue at 102} => glyco-Lutropin
Location: extracellular region
Where:
  glyco-Lutropin = complex of LHB {glycosylated residue at 50}, CGA {glycosylated residue at 76, glycosylated residue at 102}
References, PMID: 16527410, 1191677
Leads on, in another pathway, to: CHST8 transfers SO4(2-) from PAPS to glyco-Lutropin

2. CGA and CGB3 bind to form Human chorionic gonadotropin (hCG)
Reaction: Homologues of CGB3 + CGA {glycosylated residue at 76, glycosylated residue at 102} => Gonadotropin
Location: extracellular region
Where:
  Homologues of CGB3 = any of lhb(21-165), fshb
  Gonadotropin = complex of CGA {glycosylated residue at 76, glycosylated residue at 102}, Homologues of CGB3
References, PMID: 16123088, 1688430

3. Follitropin is a heterodimer
Reaction: Homologues of FSHB + CGA {glycosylated residue at 76, glycosylated residue at 102} => Follitropin
Location: extracellular region
Activators (+): ACTIV
Inhibitors (-): INHIB
Where:
  Homologues of FSHB = any of lhb(19-129), FSHB
  Follitropin = complex of Homologues of FSHB, CGA {glycosylated residue at 76, glycosylated residue at 102}
  INHIB = complex of INHBs, INHA
  INHBs = any of inhbaa, INHBB
  ACTIV = any of homoINHB, heteroINHB
  homoINHB = any of INHBA dimer, INHBB dimer
  INHBA dimer = complex of 2 inhbaa
  INHBB dimer = complex of 2 INHBB
  heteroINHB = complex of 2 INHBs
References, PMID: 16885530, 6774759

Participating genes (6): cga, fshb, inha, inhbaa, inhbb, lhb

Pathway: Glycoprotein hormones
Reactome R-DRE-209822

Part of: Peptide hormone biosynthesis

References, PMID: 6286817, 6267989